# RNA processing > organelle machinery > RNA modification > C-to-U RNA editing

Organism: Secale cereale
Source: MapMan bin assignment (PLAZA 5.0)

RNA processing > organelle machinery > RNA modification > C-to-U RNA editing > RNA editing factor (MORF) (15):
GWHGASIY010625, GWHGASIY018921, GWHGASIY018962, GWHGASIY019030, GWHGASIY020288, GWHGASIY022652, GWHGASIY023924, GWHGASIY023930, GWHGASIY027105, GWHGASIY027106, GWHGASIY032952, GWHGASIY038764, GWHGASIY039434, GWHGASIY043112, GWHGASIY043895

RNA processing > organelle machinery > RNA modification > C-to-U RNA editing > RNA editing factor (ORRM) (9):
- GWHGASIY007421
- GWHGASIY007842
- GWHGASIY007843
- GWHGASIY007853
- GWHGASIY017227
- GWHGASIY018047
- GWHGASIY029358
- GWHGASIY032795
- GWHGASIY039436

RNA processing > organelle machinery > RNA modification > C-to-U RNA editing > RNA editing factor (OZ) (4):
- GWHGASIY033841
- GWHGASIY018349
- GWHGASIY016359
- GWHGASIY018375

RNA processing > organelle machinery > RNA modification > C-to-U RNA editing > PPR-type RNA editing factor activities (64):
- GWHGASIY010611
- GWHGASIY020261
- GWHGASIY037093
- GWHGASIY006521
- GWHGASIY028904
- GWHGASIY013223
- GWHGASIY033014
- GWHGASIY001293
- GWHGASIY019714
- GWHGASIY014293
- GWHGASIY016397
- GWHGASIY006604
- GWHGASIY037068
- GWHGASIY026429
- GWHGASIY035073
- GWHGASIY029569
- GWHGASIY027171
- GWHGASIY031362
- GWHGASIY028439
- GWHGASIY030096
- GWHGASIY006522
- GWHGASIY014009
- GWHGASIY005542
- GWHGASIY022393
- GWHGASIY010907
- GWHGASIY033432
- GWHGASIY040483
- GWHGASIY022093
- GWHGASIY016727
- GWHGASIY033430
- GWHGASIY013905
- GWHGASIY033431
- GWHGASIY033434
- GWHGASIY003445
- GWHGASIY015139
- GWHGASIY014007
- GWHGASIY002505
- GWHGASIY042396
- GWHGASIY026402
- GWHGASIY020264
- GWHGASIY008857
- GWHGASIY033435
- GWHGASIY024403
- GWHGASIY038730
- GWHGASIY009270
- GWHGASIY033429
- GWHGASIY033428
- GWHGASIY033427
- GWHGASIY014364
- GWHGASIY001797
- GWHGASIY028783
- GWHGASIY040494
- GWHGASIY017741
- GWHGASIY003386
- GWHGASIY016644
- GWHGASIY036162
- GWHGASIY022426
- GWHGASIY042036
- GWHGASIY014807
- GWHGASIY021304
- GWHGASIY021355
- GWHGASIY008384
- GWHGASIY007531
- GWHGASIY004030

Identifier: 16.11.3.3
Parent bin: RNA processing > organelle machinery > RNA modification
Child terms with annotated genes: RNA processing > organelle machinery > RNA modification > C-to-U RNA editing > RNA editing factor (MORF) (15); RNA processing > organelle machinery > RNA modification > C-to-U RNA editing > RNA editing factor (ORRM) (9); RNA processing > organelle machinery > RNA modification > C-to-U RNA editing > RNA editing factor (OZ) (4); RNA processing > organelle machinery > RNA modification > C-to-U RNA editing > PPR-type RNA editing factor activities (64)
